XMP biosynthesis via de novo pathway in Klebsiella pneumoniae subsp. pneumoniae MGH 78578

Class: Purine metabolism. Proteins placed by automatic annotation (unreviewed entries).

Sub-pathway: XMP from IMP
Step 1 of 1: IMP dehydrogenase (EC 1.1.1.205). Genes: guaB (KPN_02834, A6TCC3)
  IMP + NAD(+) + H2O = XMP + NADH + H(+) [RHEA:11708]
